Organism: Cardamine hirsuta
Source: MapMan bin assignment (PLAZA 5.0)

Genes assigned to this bin (1):
- CARHR287140

MapMan bin: Protein biosynthesis > organelle machinery > mitochondrial ribosome > small ribosomal subunit proteome > component mtRPS4
Identifier: 17.7.1.2.3
Parent bin: Protein biosynthesis > organelle machinery > mitochondrial ribosome > small ribosomal subunit proteome
